Ribosome 50S subunit in gamma proteobacterium HdN1

Genome GCA_000198515.1 (Gammaproteobacteria); 31 of 33 orthologous groups present.

- RplA, Ribosomal protein L1 (COG0081): HDN1F_03550 (CBL43938.1, 231 aa)
- RplB, Ribosomal protein L2 (COG0090): HDN1F_03680 (CBL43951.1, 276 aa)
- RplC, Ribosomal protein L3 (COG0087): HDN1F_03650 (CBL43948.1, 212 aa)
- RplD, Ribosomal protein L4 (COG0088): HDN1F_03660 (CBL43949.1, 200 aa)
- RplE, Ribosomal protein L5 (COG0094): HDN1F_03770 (CBL43960.1, 178 aa)
- RplF, Ribosomal protein L6P/L9E (COG0097): HDN1F_03800 (CBL43963.1, 176 aa)
- RplI, Ribosomal protein L9 (COG0359): HDN1F_23860 (CBL45969.1, 149 aa)
- RplJ, Ribosomal protein L10 (COG0244): HDN1F_03560 (CBL43939.1, 174 aa)
- RplK, Ribosomal protein L11 (COG0080): HDN1F_03540 (CBL43937.1, 142 aa)
- RplL, Ribosomal protein L7/L12 (COG0222): HDN1F_03570 (CBL43940.1, 124 aa)
- RplM, Ribosomal protein L13 (COG0102): HDN1F_06520 (CBL44235.1, 143 aa)
- RplN, Ribosomal protein L14 (COG0093): HDN1F_03750 (CBL43958.1, 122 aa)
- RplO, Ribosomal protein L15 (COG0200): HDN1F_03840 (CBL43967.1, 144 aa)
- RplP, Ribosomal protein L16/L10AE (COG0197): HDN1F_03720 (CBL43955.1, 137 aa)
- RplQ, Ribosomal protein L17 (COG0203): HDN1F_03900 (CBL43973.1, 128 aa)
- RplR, Ribosomal protein L18 (COG0256): HDN1F_03810 (CBL43964.1, 115 aa)
- RplS, Ribosomal protein L19 (COG0335): HDN1F_22430 (CBL45826.1, 118 aa)
- RplT, Ribosomal protein L20 (COG0292): HDN1F_10590 (CBL44642.1, 119 aa)
- RplU, Ribosomal protein L21 (COG0261): HDN1F_03170 (CBL43900.1, 103 aa)
- RplV, Ribosomal protein L22 (COG0091): HDN1F_03700 (CBL43953.1, 110 aa)
- RplW, Ribosomal protein L23 (COG0089): HDN1F_03670 (CBL43950.1, 98 aa)
- RplX, Ribosomal protein L24 (COG0198): HDN1F_03760 (CBL43959.1, 107 aa)
- RplY, Ribosomal protein L25 (general stress protein Ctc) (COG1825): HDN1F_18510 (CBL45434.1, 206 aa)
- RpmA, Ribosomal protein L27 (COG0211): HDN1F_03180 (CBL43901.1, 86 aa)
- RpmB, Ribosomal protein L28 (COG0227): HDN1F_05250 (CBL44108.1, 78 aa)
- RpmC, Ribosomal protein L29 (COG0255): HDN1F_03730 (CBL43956.1, 66 aa)
- RpmD, Ribosomal protein L30/L7E (COG1841): HDN1F_03830 (CBL43966.1, 59 aa)
- RpmE, Ribosomal protein L31 (COG0254): HDN1F_23270 (CBL45910.1, 71 aa)
- RpmF, Ribosomal protein L32 (COG0333): HDN1F_33270 (CBL46910.1, 73 aa)
- RpmG, Ribosomal protein L33 (COG0267): HDN1F_05260 (CBL44109.1, 51 aa)
- RpmI, Ribosomal protein L35 (COG0291): HDN1F_10580 (CBL44641.1, 64 aa)
Not found in this genome: RpmH (COG0230), RpmJ (COG0257)
